# C5-Branched dibasic acid metabolism - Phytohabitans suffuscus
KEGG pathway psuu00660
Organism: Phytohabitans suffuscus (Prokaryotes > Bacteria > Actinomycetota > Phytohabitans)
Derived from the reference map by orthology, which does not show that the pathway is active here.
Class: Metabolism > Carbohydrate metabolism

[Isoleucine biosynthesis, pyruvate => 2-oxobutanoate (module M00535, partly present)]
(1) Pyruvate => (R)-2-Methylmalate. Reaction R07399. No gene is listed for this step.
(2) (R)-2-Methylmalate <=> 2-Methylmaleate. (R)-2-Methylmalate <=> 2-Methylmaleate + H2O (R03896, EC 4.2.1.35). Catalysed by 3-isopropylmalate/(R)-2-methylmalate dehydratase large subunit: Psuf_048360; 3-isopropylmalate/(R)-2-methylmalate dehydratase small subunit: leuD (Psuf_048380).
(3) 2-Methylmaleate <=> D-erythro-3-Methylmalate. 2-Methylmaleate + H2O <=> D-erythro-3-Methylmalate (R03898, EC 4.2.1.35). Catalysed by 3-isopropylmalate/(R)-2-methylmalate dehydratase large subunit: Psuf_048360; 3-isopropylmalate/(R)-2-methylmalate dehydratase small subunit: leuD.
(4) D-erythro-3-Methylmalate <=> 2-Oxobutanoate. 2-Oxobutanoate + CO2 + NADH + H+ <=> D-erythro-3-Methylmalate + NAD+ (R00994, EC 1.1.1.85). Catalysed by 3-isopropylmalate dehydrogenase: leuB (Psuf_048070).

[Further reactions]
  Pyruvate => Parapyruvate. Parapyruvate <=> 2 Pyruvate (R00008, EC 4.1.3.17). Catalysed by 4-hydroxy-4-methyl-2-oxoglutarate aldolase: Psuf_076020, Psuf_086370.
  Pyruvate => (S)-2-Acetolactate. (S)-2-Acetolactate + CO2 <=> 2 Pyruvate (R00226, EC 2.2.1.6). Catalysed by acetolactate synthase I/II/III large subunit: ilvB_3 (Psuf_047990), ilvB_4 (Psuf_067440), Psuf_076160, Psuf_087760, ilvB_1 (Psuf_003700), Psuf_018590; acetolactate synthase I/III small subunit: ilvH (Psuf_048000).
  Itaconate <=> Itaconyl-CoA. ATP + Itaconate + CoA <=> ADP + Orthophosphate + Itaconyl-CoA (R02404, EC 6.2.1.5). Catalysed by succinyl-CoA synthetase alpha subunit: Psuf_041780; succinyl-CoA synthetase beta subunit: sucC1 (Psuf_041770).
  Itaconyl-CoA <=> Itaconate. Succinyl-CoA + Itaconate <=> Succinate + Itaconyl-CoA (R02407, EC 2.8.3.-). Catalysed by itaconate CoA-transferase: Psuf_071660.
  (S)-2-Methylmalate <=> (3S)-Citramalyl-CoA. Succinyl-CoA + (S)-2-Methylmalate <=> Succinate + (3S)-Citramalyl-CoA (R03154, EC 2.8.3.22). Catalysed by itaconate CoA-transferase: Psuf_071660.
